Hopanoid biosynthesis in Rhodopirellula baltica SH 1

Class: Secondary metabolite biosynthesis. Proteins placed by automatic annotation (unreviewed entries).

Other members. Genes: shc (RB5934, Q7UR25)
